Organism: Franconibacter pulveris. Proteins placed by automatic annotation (unreviewed entries).

Sub-pathway: S-methyl-5-thio-alpha-D-ribose 1-phosphate from S-methyl-5'-thioadenosine (hydrolase route)
Step 1 of 2: adenosylhomocysteine nucleosidase (EC 3.2.2.9); methylthioadenosine nucleosidase (EC 3.2.2.16). Genes: mtnN (ACH50_07350, A0A0J8VNG9)
  S-methyl-5'-thioadenosine + H2O = 5-(methylsulfanyl)-D-ribose + adenine [RHEA:13617]
  5'-deoxyadenosine + H2O = 5-deoxy-D-ribose + adenine [RHEA:29859]
  S-adenosyl-L-homocysteine + H2O = S-(5-deoxy-D-ribos-5-yl)-L-homocysteine + adenine [RHEA:17805]
Step 2 of 2: S-methyl-5-thioribose kinase (EC 2.7.1.100). Genes: mtnK (ACH50_18325, A0A0J8VJF7)
  5-(methylsulfanyl)-D-ribose + ATP = 5-(methylsulfanyl)-alpha-D-ribose 1-phosphate + ADP + H(+) [RHEA:22312]

Sub-pathway: L-methionine from S-methyl-5-thio-alpha-D-ribose 1-phosphate
Step 1 of 6: S-methyl-5-thioribose-1-phosphate isomerase (EC 5.3.1.23). Genes: mtnA (ACH50_18320, A0A0J8VJ87)
  5-(methylsulfanyl)-alpha-D-ribose 1-phosphate = 5-(methylsulfanyl)-D-ribulose 1-phosphate [RHEA:19989]
  5-deoxy-alpha-D-ribose 1-phosphate = 5-deoxy-D-ribulose 1-phosphate [RHEA:61296]
Step 2 of 6: methylthioribulose 1-phosphate dehydratase (EC 4.2.1.109). Genes: mtnB (ACH50_01715, A0A0J8VUN0)
  5-(methylsulfanyl)-D-ribulose 1-phosphate = 5-methylsulfanyl-2,3-dioxopentyl phosphate + H2O [RHEA:15549]
Step 3 of 6: acireductone synthase (EC 3.1.3.77). Genes: mtnC (ACH50_01720, A0A0J8VSP3)
  5-methylsulfanyl-2,3-dioxopentyl phosphate + H2O = 1,2-dihydroxy-5-(methylsulfanyl)pent-1-en-3-one + phosphate [RHEA:21700]
Step 5 of 6: acireductone dioxygenase (Ni(2+)-requiring) (EC 1.13.11.53); acireductone dioxygenase (Fe(2+)-requiring) (EC 1.13.11.54). Genes: mtnD (ACH50_01725, A0A0J8VT44)
  1,2-dihydroxy-5-(methylsulfanyl)pent-1-en-3-one + O2 = 3-(methylsulfanyl)propanoate + CO + formate + 2 H(+) [RHEA:14161]
  1,2-dihydroxy-5-(methylsulfanyl)pent-1-en-3-one + O2 = 4-methylsulfanyl-2-oxobutanoate + formate + 2 H(+) [RHEA:24504]

Pathway: L-methionine biosynthesis via salvage pathway (amino-acid biosynthesis) in Franconibacter pulveris.
